Organism: Fibrobacter intestinalis. Proteins placed by automatic annotation (unreviewed entries).

Sub-pathway: L-homoserine from L-aspartate
Step 1 of 3: aspartate kinase (EC 2.7.2.4). Genes: SAMN05720469_101215 (A0A1M6Q1Z3)
  L-aspartate + ATP = 4-phospho-L-aspartate + ADP [RHEA:23776]
Step 2 of 3: aspartate-semialdehyde dehydrogenase (EC 1.2.1.11). Genes: asd (SAMN05720469_11424, A0A1M6UJ57)
  L-aspartate 4-semialdehyde + phosphate + NADP(+) = 4-phospho-L-aspartate + NADPH + H(+) [RHEA:24284]
Step 3 of 3: homoserine dehydrogenase (EC 1.1.1.3). Genes: SAMN05720469_12015 (A0A1M6VRY0)
  L-homoserine + NADP(+) = L-aspartate 4-semialdehyde + NADPH + H(+) [RHEA:15761]

Sub-pathway: L-methionine from L-homocysteine (MetH route)
Step 1 of 1: methionine synthase (EC 2.1.1.13). Genes: SAMN05720469_1106 (A0A1M6THQ7)
  (6S)-5-methyl-5,6,7,8-tetrahydrofolate + L-homocysteine = (6S)-5,6,7,8-tetrahydrofolate + L-methionine [RHEA:11172]

Sub-pathway: O-acetyl-L-homoserine from L-homoserine
Step 1 of 1: homoserine O-acetyltransferase (EC 2.3.1.31). Genes: metXA (SAMN05720469_1294, A0A1M6X5W1)
  L-homoserine + acetyl-CoA = O-acetyl-L-homoserine + CoA [RHEA:13701]

Pathway: L-methionine biosynthesis via de novo pathway (amino-acid biosynthesis) in Fibrobacter intestinalis.
